Nutrient uptake > nitrogen assimilation > glutamate deamination > glutamate dehydrogenase
Brassica napus, MapMan bin assignment (PLAZA 5.0)

Identifier: 25.1.5.1
Parent bin: Nutrient uptake > nitrogen assimilation > glutamate deamination

Genes assigned to this bin (16):
C09p69570, C02p03130, C01p45930, A10p21340, A01p41280, A05p43460, A08p02540, C05p43860, A06p02290, A10p29180, C03p90270, C06p06880, C09p58810, BNapus_Darmor_BZH_scaffold_78p00430, C03p03690, A03p03260
